Organism: Mangrovicoccus algicola. Proteins placed by automatic annotation (unreviewed entries).

Sub-pathway: FMN from riboflavin (ATP route)
Step 1 of 1: riboflavin kinase (EC 2.7.1.26); FAD synthase (EC 2.7.7.2). Genes: ICN82_04880 (A0A8J6YU10)
  riboflavin + ATP = FMN + ADP + H(+) [RHEA:14357]
  FMN + ATP + H(+) = FAD + diphosphate [RHEA:17237]

Pathway: FMN biosynthesis (cofactor biosynthesis) in Mangrovicoccus algicola.
